Organism: Paenimyroides ummariense. Proteins placed by automatic annotation (unreviewed entries).

Sub-pathway: (R)-pantoate from 3-methyl-2-oxobutanoate
Step 1 of 2: 3-methyl-2-oxobutanoate hydroxymethyltransferase (EC 2.1.2.11). Genes: panB (SAMN05421741_1318, A0A1I5FRQ8)
  (6R)-5,10-methylene-5,6,7,8-tetrahydrofolate + 3-methyl-2-oxobutanoate + H2O = 2-dehydropantoate + (6S)-5,6,7,8-tetrahydrofolate [RHEA:11824]

Sub-pathway: beta-alanine from L-aspartate
Step 1 of 1: aspartate 1-decarboxylase (EC 4.1.1.11). Genes: panD (SAMN05421741_106159, A0A1I4ZQ41)
  L-aspartate + H(+) = beta-alanine + CO2 [RHEA:19497]

Sub-pathway: (R)-pantothenate from (R)-pantoate and beta-alanine
Step 1 of 1: pantoate--beta-alanine ligase (AMP-forming) (EC 6.3.2.1). Genes: panC (SAMN05421741_106158, A0A1I4ZPQ3)
  (R)-pantoate + beta-alanine + ATP = (R)-pantothenate + AMP + diphosphate + H(+) [RHEA:10912]

Pathway: (R)-pantothenate biosynthesis (cofactor biosynthesis) in Paenimyroides ummariense.
